N(7)-methylguanine-tRNA biosynthesis in Arenimonas malthae CC-JY-1

Class: tRNA modification. Proteins placed by automatic annotation (unreviewed entries).

Member: tRNA (guanine(46)-N(7))-methyltransferase (EC 2.1.1.33). Genes: trmB (N790_08705, A0A091BQ36)
  guanosine(46) in tRNA + S-adenosyl-L-methionine = N(7)-methylguanosine(46) in tRNA + S-adenosyl-L-homocysteine [RHEA:42708]
